# DNA replication - Pectobacterium colocasium
KEGG pathway pcoa03030
Organism: Pectobacterium colocasium (Prokaryotes > Bacteria > Enterobacteria > Pectobacterium)
Genes are placed on KEGG's reference pathway by orthology. The organism may not use every step.
Only part of this genome's gene assignments is listed here.
Class: Genetic Information Processing > Replication and repair

Genes:
* dnaB (PJ912_07880): replicative DNA helicase [K02314; EC 5.6.2.3]
* dnaB-PI (PJ912_16230): SPI-7-type island replicative DNA helicase [K02314; EC 5.6.2.3]
* dnaG (PJ912_17000): DNA primase [K02316; EC 2.7.7.101]
* PJ912_15170: DNA polymerase III subunit chi [K02339; EC 2.7.7.7]
* holA (PJ912_20685): DNA polymerase III subunit delta [K02340; EC 2.7.7.7]
* rnhB (PJ912_19360): ribonuclease HII [K03470; EC 3.1.26.4]
